MapMan bin: RNA processing > messenger ribonucleoparticle (mRNP) export > TREX/THO mRNP trafficking complex
Species: Tripterygium wilfordii
Database: MapMan bin assignment (PLAZA 5.0)
Identifier: 16.10.1
Parent bin: RNA processing > messenger ribonucleoparticle (mRNP) export
Child terms with annotated genes: RNA processing > messenger ribonucleoparticle (mRNP) export > TREX/THO mRNP trafficking complex > THO subcomplex (7); RNA processing > messenger ribonucleoparticle (mRNP) export > TREX/THO mRNP trafficking complex > mRNA export adaptor activities (9); RNA processing > messenger ribonucleoparticle (mRNP) export > TREX/THO mRNP trafficking complex > helicase (UAP56) (3); RNA processing > messenger ribonucleoparticle (mRNP) export > TREX/THO mRNP trafficking complex > UAP56-associated mRNA export factor (MOS11) (2); RNA processing > messenger ribonucleoparticle (mRNP) export > TREX/THO mRNP trafficking complex > regulatory mRNA export factor (SDE5) (3); RNA processing > messenger ribonucleoparticle (mRNP) export > TREX/THO mRNP trafficking complex > regulatory mRNA export factor (ZC11A) (3)

RNA processing > messenger ribonucleoparticle (mRNP) export > TREX/THO mRNP trafficking complex > THO subcomplex (7):
TWI74G0603, TWI32G1096, TWI39G0064, TWI32G0460, TWI60G1377, TWI56G0235, TWI36G0852

RNA processing > messenger ribonucleoparticle (mRNP) export > TREX/THO mRNP trafficking complex > mRNA export adaptor activities (9):
TWI15G1136, TWI31G0647, TWI38G0221, TWI53G0161, TWI74G1290, TWI75G0996, TWI77G0142, TWI79G0376, TWI81G0084

RNA processing > messenger ribonucleoparticle (mRNP) export > TREX/THO mRNP trafficking complex > helicase (UAP56) (3):
TWI18G0991, TWI32G0439, TWI63G0460

RNA processing > messenger ribonucleoparticle (mRNP) export > TREX/THO mRNP trafficking complex > UAP56-associated mRNA export factor (MOS11) (2):
TWI53G1272, TWI74G1466

RNA processing > messenger ribonucleoparticle (mRNP) export > TREX/THO mRNP trafficking complex > regulatory mRNA export factor (SDE5) (3):
TWI38G1735, TWI31G0978, TWI39G0425

RNA processing > messenger ribonucleoparticle (mRNP) export > TREX/THO mRNP trafficking complex > regulatory mRNA export factor (ZC11A) (3):
- TWI34G0601
- TWI53G0202
- TWI53G1306
